Carnitine biosynthesis in Anopheles stephensi

Class: Amine and polyamine biosynthesis. Proteins placed by automatic annotation (unreviewed entries).

Member: trimethyllysine dioxygenase (EC 1.14.11.8). Genes: ASTEI02067 (A0A182Y0T1)
  N(6),N(6),N(6)-trimethyl-L-lysine + 2-oxoglutarate + O2 = (3S)-3-hydroxy-N(6),N(6),N(6)-trimethyl-L-lysine + succinate + CO2 [RHEA:14181]
Other members. Genes: ASTEI03026 (A0A182Y3J0)
